Streptomycin biosynthesis - Chromobacterium sp. ATCC 53434
KEGG pathway chro00521
Organism: Chromobacterium sp. ATCC 53434 (Prokaryotes > Bacteria > Betaproteobacteria > Chromobacterium)
The steps and any description are KEGG's general ones. This genome's genes are matched to them by orthology.
Class: Metabolism > Biosynthesis of other secondary metabolites

## dTDP-L-Rha biosynthesis, Glc-1P => dTDP-L-Rha (module M00793, complete in this genome)
1. D-Glucose 1-phosphate => dTDP-glucose. dTTP + D-Glucose 1-phosphate <=> Diphosphate + dTDP-glucose (R02328, EC 2.7.7.24). Catalysed by glucose-1-phosphate thymidylyltransferase: rfbA (CXB49_17985).
2. dTDP-glucose => dTDP-4-oxo-6-deoxy-D-glucose. dTDP-glucose <=> dTDP-4-oxo-6-deoxy-D-glucose + H2O (R06513, EC 4.2.1.46). Catalysed by dTDP-glucose 4,6-dehydratase: rfbB (CXB49_17975).
3. dTDP-4-oxo-6-deoxy-D-glucose <=> dTDP-4-dehydro-beta-L-rhamnose (R06514, EC 5.1.3.13). Catalysed by dTDP-4-dehydrorhamnose 3,5-epimerase: rfbC (CXB49_17990).
4. dTDP-4-dehydro-beta-L-rhamnose => dTDP-L-rhamnose. dTDP-L-rhamnose + NADP+ <=> dTDP-4-dehydro-beta-L-rhamnose + NADPH + H+ (R02777, EC 1.1.1.133). Catalysed by dTDP-4-dehydrorhamnose reductase: rfbD (CXB49_17980).

## Further reactions
D-Glucose 1-phosphate <=> D-Glucose 6-phosphate (R08639, EC 5.4.2.2). Catalysed by phosphomannomutase / phosphoglucomutase: CXB49_11800.
1D-myo-Inositol 3-phosphate => myo-Inositol. 1D-myo-Inositol 3-phosphate + H2O <=> myo-Inositol + Orthophosphate (R01187, EC 3.1.3.25). Catalysed by myo-inositol-1(or 4)-monophosphatase: CXB49_03185, CXB49_21570.
D-Glucose => D-Glucose 6-phosphate. ATP + D-Glucose <=> ADP + D-Glucose 6-phosphate (R00299, EC 2.7.1.2). Catalysed by glucokinase: CXB49_20300.

## Modules complete in this genome
dTDP-L-Rha biosynthesis, Glc-1P => dTDP-L-Rha (M00793)
